MapMan bin: Secondary metabolism > phenolics > flavonoid biosynthesis > isoflavonoids > isoflavone synthase
Species: Oryza sativa ssp. indica
Database: MapMan bin assignment (PLAZA 5.0)
Identifier: 9.2.2.9.1
Parent bin: Secondary metabolism > phenolics > flavonoid biosynthesis > isoflavonoids

Genes assigned to this bin (1):
- OsR498G0612935800.01
